FAD biosynthesis in Pseudomonas guineae

Class: Cofactor biosynthesis. Proteins placed by automatic annotation (unreviewed entries).

Sub-pathway: FAD from FMN
Step 1 of 1: FAD synthase (EC 2.7.7.2); riboflavin kinase (EC 2.7.1.26). Genes: SAMN05216206_0911 (A0A1I3ECE2)
  FMN + ATP + H(+) = FAD + diphosphate [RHEA:17237]
  riboflavin + ATP = FMN + ADP + H(+) [RHEA:14357]
